# Nucleotide excision repair - Erysipelothrix inopinata
KEGG pathway eio03420
Organism: Erysipelothrix inopinata (Prokaryotes > Bacteria > other Bacillota > Erysipelothrix)
Projected from a reference pathway through KEGG orthologs, so not all of it need apply to this organism.
Class: Genetic Information Processing > Replication and repair

Nucleotide excision repair (NER) is a mechanism to recognize and repair bulky DNA damage caused by compounds, environmental carcinogens, and exposure to UV-light. In humans hereditary defects in the NER pathway are linked to at least three diseases: xeroderma pigmentosum (XP), Cockayne syndrome (CS), and trichothiodystrophy (TTD). The repair of damaged DNA involves at least 30 polypeptides within two different sub-pathways of NER known as transcription-coupled repair (TCR-NER) and global genome repair (GGR-NER). TCR refers to the expedited repair of lesions located in the actively transcribed strand of genes by RNA polymerase II (RNAP II). In GGR-NER the first step of damage recognition involves XPC-hHR23B complex together with XPE complex (in prokaryotes, uvrAB complex). The following steps of GGR-NER and TCR-NER are similar.

## Genes
- uvrA (H9L01_01945): excinuclease ABC subunit UvrA [K03701]
- H9L01_07295: excinuclease ABC subunit UvrA [K03701]
- uvrB (H9L01_01955): excinuclease ABC subunit UvrB [K03702]
- uvrC (H9L01_06460): excinuclease ABC subunit C [K03703]
- H9L01_00855: UvrD-helicase domain-containing protein [K03657; EC 5.6.2.4]
- ligA (H9L01_00850): NAD-dependent DNA ligase LigA [K01972; EC 6.5.1.2]
